Purine and Pyrimidine Biosynthesis in Bacillus daliensis CGMCC 1 10369
Subsystem of EMBL GEMs Bacillus daliensis CGMCC 1 10369, a genome-scale metabolic model of Bacillus daliensis CGMCC 1 10369. It holds 17 reactions and 20 genes.
The model file names no subsystems; reactions are grouped by the subsystem or pathway that their identifiers have in BiGG, VMH, KEGG or MetaCyc, so a group may be only a fragment of its pathway.

- L-Aspartate + GTP + IMP → N6-(1,2-Dicarboxyethyl)-AMP + GDP + 2 H+ + Phosphate in the cytosol. Adenylosuccinate synthase (EC 6.3.4.4), encoded by WP_090842767.1.
- N6-(1,2-Dicarboxyethyl)-AMP ⇌ AMP + Fumarate in the cytosol. Adenylsuccinate lyase (EC 4.3.2.2), encoded by WP_090844363.1.
- (S)-2-[5-Amino-1-(5-phospho-D-ribosyl)imidazole-4-carboxamido]succinate ⇌ 5-Amino-1-(5-Phospho-D-ribosyl)imidazole-4-carboxamide + Fumarate in the cytosol. Adenylosuccinate lyase (EC 4.3.2.2), encoded by WP_090844363.1.
- 10-Formyltetrahydrofolate + 5-Amino-1-(5-Phospho-D-ribosyl)imidazole-4-carboxamide ⇌ 5-Formamido-1-(5-phospho-D-ribosyl)imidazole-4-carboxamide + 5,6,7,8-Tetrahydrofolate in the cytosol. Phosphoribosylaminoimidazolecarboxamide formyltransferase (EC 2.1.2.3), encoded by WP_090844378.1.
- 10-Formyltetrahydrofolate + N1-(5-Phospho-D-ribosyl)glycinamide ⇌ N2-Formyl-N1-(5-phospho-D-ribosyl)glycinamide + H+ + 5,6,7,8-Tetrahydrofolate in the cytosol. Phosphoribosylglycinamide formyltransferase (EC 2.1.2.2), encoded by WP_090844375.1.
- L-Aspartate + Carbamoyl phosphate → N-Carbamoyl-L-aspartate + H+ + Phosphate in the cytosol. Aspartate carbamoyltransferase (EC 2.1.3.2), encoded by WP_090839808.1.
- (S)-Dihydroorotate + H2O ⇌ N-Carbamoyl-L-aspartate + H+ in the cytosol. Dihydroorotase (EC 3.5.2.3), encoded by WP_090839810.1.
- ATP + L-Glutamine + H2O + UTP → ADP + CTP + L-Glutamate + 2 H+ + Phosphate in the cytosol. CTP synthase (glutamine) (EC 6.3.4.2), encoded by WP_090843482.1 or WP_090844235.1.
- (S)-Dihydroorotate + O2 → Hydrogen peroxide + Orotate in the cytosol. Dihydoorotic acid dehydrogenase  irreversible (EC 1.3.99.11), encoded by WP_090839815.1 and WP_090839817.1.
- Orotidine 5'-phosphate + Diphosphate ⇌ Orotate + 5-Phospho-alpha-D-ribose 1-diphosphate in the cytosol. Orotate phosphoribosyltransferase (EC 2.4.2.10), encoded by WP_090839821.1.
- L-Glutamine + H2O + 5-Phospho-alpha-D-ribose 1-diphosphate → L-Glutamate + Diphosphate + 5-Phospho-beta-D-ribosylamine in the cytosol. Glutamine phosphoribosyldiphosphate amidotransferase (EC 2.4.2.14), encoded by WP_090844369.1.
- ATP + Glycine + 5-Phospho-beta-D-ribosylamine ⇌ ADP + N1-(5-Phospho-D-ribosyl)glycinamide + H+ + Phosphate in the cytosol. Phosphoribosylglycinamide synthase (EC 6.3.4.13), encoded by WP_090844381.1.
- H2O + IMP + Nicotinamide adenine dinucleotide → H+ + Nicotinamide adenine dinucleotide - reduced + Xanthosine 5'-phosphate in the cytosol. IMP dehydrogenase (EC 1.1.1.205), encoded by WP_090841667.1 or WP_090843099.1 or WP_090844674.1.
- ATP + L-Glutamine + H2O + Xanthosine 5'-phosphate → AMP + L-Glutamate + GMP + 2 H+ + Diphosphate in the cytosol. GMP synthase (EC 6.3.5.2), encoded by WP_090844344.1.
- DATP + GMP ⇌ DADP + GDP in the cytosol. Guanylate kinase  GMPdATP (EC 2.7.4.8), encoded by WP_090839843.1.
- H+ + Orotidine 5'-phosphate → CO2 + UMP in the cytosol. Orotidine-5'-phosphate decarboxylase (EC 4.1.1.23), encoded by WP_090839819.1.
- 5-amino-1-(5-phospho-D-ribosyl)imidazole-4-carboxylate + L-Aspartate + ATP → (S)-2-[5-Amino-1-(5-phospho-D-ribosyl)imidazole-4-carboxamido]succinate + ADP + H+ + Phosphate in the cytosol. Phosphoribosylaminoimidazolesuccinocarboxamide synthase (EC 6.3.2.6), encoded by WP_090844365.1.

Genes: WP_090844363.1, WP_090842767.1, WP_090844378.1, WP_090839808.1, WP_090843482.1, WP_090844235.1, WP_090839815.1, WP_090839817.1, WP_090839810.1, WP_090844375.1, WP_090839843.1, WP_090844369.1, WP_090844344.1, WP_090841667.1, WP_090843099.1, WP_090844674.1, WP_090839819.1, WP_090839821.1, WP_090844381.1, WP_090844365.1